Solute transport > carrier-mediated transport > CPA superfamily > CPA-2 family > proton:potassium cation antiporter (KEA)
Zea mays, MapMan bin assignment (PLAZA 5.0)

Identifier: 24.2.8.2.2
Parent bin: Solute transport > carrier-mediated transport > CPA superfamily > CPA-2 family

Genes assigned to this bin (6):
LOC103629819, LOC100382049, LOC100217150, LOC100279299, LOC103645748, LOC100280898
